A KEGG organism pathway
Organism: Methylobacterium sp. 4-46 (Prokaryotes > Bacteria > Alphaproteobacteria > Methylobacterium)
Projected from a reference pathway through KEGG orthologs, so not all of it need apply to this organism.

## Genes
- M446_3935: L-carnitine dehydratase/bile acid-inducible protein F [K01796; EC 5.1.99.4]
- M446_0200: AMP-dependent synthetase and ligase [K01897; EC 6.2.1.3]
- M446_2308: AMP-dependent synthetase and ligase [K01897; EC 6.2.1.3]
- M446_2876: AMP-dependent synthetase and ligase [K01897; EC 6.2.1.3]
- M446_3855: AMP-dependent synthetase and ligase [K01897; EC 6.2.1.3]
- M446_1666: NUDIX hydrolase [K03426; EC 3.6.1.22]
- M446_6033: Malonyl-CoA decarboxylase [K01578; EC 4.1.1.9]
- M446_3486: Serine--glyoxylate transaminase [K00830; EC 2.6.1.44, 2.6.1.45, 2.6.1.51]
- M446_4373: Serine--glyoxylate transaminase [K00830; EC 2.6.1.44, 2.6.1.45, 2.6.1.51]
- M446_6552: Serine--glyoxylate transaminase [K00830; EC 2.6.1.44, 2.6.1.45, 2.6.1.51]
- M446_2631: isocitrate dehydrogenase, NADP-dependent [K00031; EC 1.1.1.42]
- M446_1232: pyruvate carboxyltransferase [K01640; EC 4.1.3.4]
- M446_1922: Hydroxymethylglutaryl-CoA lyase [K01640; EC 4.1.3.4]
- M446_5092: pyruvate carboxyltransferase [K01640; EC 4.1.3.4]
- M446_0995: Catalase domain protein [K03781; EC 1.11.1.6]
- M446_3285: Catalase [K03781; EC 1.11.1.6]
- M446_5946: Catalase domain protein [K03781; EC 1.11.1.6]
- M446_2378: superoxide dismutase copper/zinc binding [K04565; EC 1.15.1.1]
- M446_5305: Superoxide dismutase [K04564; EC 1.15.1.1]
- M446_6159: manganese and iron superoxide dismutase [K04564; EC 1.15.1.1]

This pathway is Peroxisome - Methylobacterium sp. 4-46.
KEGG pathway met04146
Class: Cellular Processes > Transport and catabolism
